MapMan bin: Cell cycle organisation > mitosis and meiosis > chromatin condensation > condensin I complex
Species: Vanilla planifolia
Database: MapMan bin assignment (PLAZA 5.0)
Identifier: 13.3.1.2
Parent bin: Cell cycle organisation > mitosis and meiosis > chromatin condensation
Child terms with annotated genes: Cell cycle organisation > mitosis and meiosis > chromatin condensation > condensin I complex > component CAP-D2A (1); Cell cycle organisation > mitosis and meiosis > chromatin condensation > condensin I complex > component CAP-G (2); Cell cycle organisation > mitosis and meiosis > chromatin condensation > condensin I complex > component CAP-H (1)

Cell cycle organisation > mitosis and meiosis > chromatin condensation > condensin I complex > component CAP-D2A (1):
HPP92_025012

Cell cycle organisation > mitosis and meiosis > chromatin condensation > condensin I complex > component CAP-G (2):
HPP92_006138 HPP92_006139

Cell cycle organisation > mitosis and meiosis > chromatin condensation > condensin I complex > component CAP-H (1):
HPP92_023149
